Organism: Marinomonas profundi. Proteins placed by automatic annotation (unreviewed entries).

Member: glucose-1-phosphate adenylyltransferase (EC 2.7.7.27). Genes: glgC (HGG82_11500, A0A847RB98)
  alpha-D-glucose 1-phosphate + ATP + H(+) = ADP-alpha-D-glucose + diphosphate [RHEA:12120]
Member: starch synthase (EC 2.4.1.21). Genes: glgA (HGG82_11505, A0A847R2Y9)
  [(1->4)-alpha-D-glucosyl](n) + ADP-alpha-D-glucose = [(1->4)-alpha-D-glucosyl](n+1) + ADP + H(+) [RHEA:18189]
Other members. Genes: glgB (HGG82_04560, A0A847R0D3)

Pathway: glycogen biosynthesis (glycan biosynthesis) in Marinomonas profundi.
